Histidine metabolism in Nocardia brasiliensis ATCC 700358 HUJEG 1
Subsystem of EMBL GEMs Nocardia brasiliensis ATCC 700358 HUJEG 1, a genome-scale metabolic model of Nocardia brasiliensis ATCC 700358 HUJEG 1. It holds 16 reactions and 20 genes.
The model file names no subsystems; reactions are grouped by the subsystem or pathway that their identifiers have in BiGG, VMH, KEGG or MetaCyc, so a group may be only a fragment of its pathway.

1. Allantoate amidinohydrolase  reversible, EC 3.5.3.4
   Allantoate + H2O <-> (-)-Ureidoglycolate + Urea  (cytosol)
   Genes: WP_014984065.1

2. Phosphoribosylpyrophosphate synthetase, EC 2.7.6.1
   ATP + Alpha-D-Ribose 5-phosphate <-> AMP + H+ + 5-Phospho-alpha-D-ribose 1-diphosphate  (cytosol)
   Genes: WP_014988190.1

3. ATP phosphoribosyltransferase, EC 2.4.2.17
   ATP + 5-Phospho-alpha-D-ribose 1-diphosphate -> Diphosphate + 1-(5-Phosphoribosyl)-ATP  (cytosol)
   Genes: WP_014986212.1

4. Phosphoribosyl-ATP pyrophosphatase, EC 3.6.1.31
   H2O + 1-(5-Phosphoribosyl)-ATP -> H+ + Diphosphate + 1-(5-Phosphoribosyl)-AMP  (cytosol)
   Genes: CEQ30_RS04285

5. Phosphoribosyl-AMP cyclohydrolase, EC 3.5.4.19
   H2O + 1-(5-Phosphoribosyl)-AMP -> 1-(5-Phosphoribosyl)-5-[(5-phosphoribosylamino)methylideneamino]imidazole-4-carboxamide  (cytosol)
   Genes: WP_014983291.1

6. 1-(5-phosphoribosyl)-5-[(5-phosphoribosylamino)methylideneamino)imidazole-4-carboxamide isomerase, EC 5.3.1.16
   1-(5-Phosphoribosyl)-5-[(5-phosphoribosylamino)methylideneamino]imidazole-4-carboxamide <-> 5-[(5-phospho-1-deoxyribulos-1-ylamino)methylideneamino]-1-(5-phosphoribosyl)imidazole-4-carboxamide  (cytosol)
   Genes: priA

7. Imidazole-glycerol-3-phosphate synthase, EC 4.1.3.-
   L-Glutamine + 5-[(5-phospho-1-deoxyribulos-1-ylamino)methylideneamino]-1-(5-phosphoribosyl)imidazole-4-carboxamide -> 5-Amino-1-(5-Phospho-D-ribosyl)imidazole-4-carboxamide + D-erythro-1-(Imidazol-4-yl)glycerol 3-phosphate + L-Glutamate + H+  (cytosol)
   Genes: WP_014983287.1

8. Imidazoleglycerol-phosphate dehydratase, EC 4.2.1.19
   D-erythro-1-(Imidazol-4-yl)glycerol 3-phosphate -> H2O + 3-(Imidazol-4-yl)-2-oxopropyl phosphate  (cytosol)
   Genes: WP_014983281.1

9. Histidinol-phosphate transaminase, EC 2.6.1.9
   L-Glutamate + 3-(Imidazol-4-yl)-2-oxopropyl phosphate -> 2-Oxoglutarate + L-Histidinol phosphate  (cytosol)
   Genes: WP_014981022.1 or WP_014983016.1 or WP_014983280.1 or WP_014985537.1 or WP_014985543.1 or WP_081594094.1

10. Histidinol-phosphatase, EC 3.1.3.15
   H2O + L-Histidinol phosphate -> L-Histidinol + Phosphate  (cytosol)
   Genes: WP_014986473.1

11. Histidinol dehydrogenase, EC 1.1.1.23
   H2O + L-Histidinol + 2 NAD+ -> 3 H+ + L-Histidine + 2 NADH  (cytosol)
   Genes: WP_014983279.1

12. Histidase r, EC 4.3.1.3
   L-Histidine -> Ammonium + Urocanate  (cytosol)
   Genes: WP_014985300.1

13. Urocanase, EC 4.2.1.49
   H2O + Urocanate -> 4-Imidazolone-5-propanoate  (cytosol)
   Genes: WP_014984158.1

14. Imidazolonepropionase, EC 3.5.2.7
   H2O + 4-Imidazolone-5-propanoate -> H+ + N-Formimidoyl-L-glutamate  (cytosol)
   Genes: WP_014984161.1

15. FORGLUIH, EC 3.5.3.13
   2 H+ + H2O + N-Formimidoyl-L-glutamate -> Ammonia + N-Formyl-L-glutamate  (cytosol)
   Genes: WP_014984160.1

16. N-Formyl-L-glutamate amidohydrolase, EC 3.5.1.68
   H2O + N-Formyl-L-glutamate -> Formate + L-Glutamate + 2 H+  (cytosol)